Purine metabolism - Mycolicibacterium phocaicum
KEGG pathway mphu00230
Organism: Mycolicibacterium phocaicum (Prokaryotes > Bacteria > Actinomycetota > Mycolicibacterium)
Projected from a reference pathway through KEGG orthologs, so not all of it need apply to this organism.
Class: Metabolism > Nucleotide metabolism

## De novo purine biosynthesis, PRPP + glutamine => IMP (module M00048, complete in this genome)
Step 1: 5-Phospho-alpha-D-ribose 1-diphosphate + L-Glutamine => 5-Phosphoribosylamine. 5-Phosphoribosylamine + Diphosphate + L-Glutamate <=> L-Glutamine + 5-Phospho-alpha-D-ribose 1-diphosphate + H2O (R01072, EC 2.4.2.14). Catalysed by amidophosphoribosyltransferase: purF (MPHO_30820).
Step 2: 5-Phosphoribosylamine => 5'-Phosphoribosylglycinamide. ATP + 5-Phosphoribosylamine + Glycine <=> ADP + Orthophosphate + 5'-Phosphoribosylglycinamide (R04144, EC 6.3.4.13). Catalysed by phosphoribosylamine---glycine ligase: purD (MPHO_31120).
Step 3: 5'-Phosphoribosylglycinamide => 5'-Phosphoribosyl-N-formylglycinamide. 10-Formyltetrahydrofolate + 5'-Phosphoribosylglycinamide <=> Tetrahydrofolate + 5'-Phosphoribosyl-N-formylglycinamide (R04325, EC 2.1.2.2). Catalysed by phosphoribosylglycinamide formyltransferase 1: purN (MPHO_27960). Alternatively: Formate + ATP + 5'-Phosphoribosylglycinamide <=> ADP + Orthophosphate + 5'-Phosphoribosyl-N-formylglycinamide (R06974, EC 6.3.1.21). Catalysed by phosphoribosylglycinamide formyltransferase 2: purT_2 (MPHO_44820), purT_1 (MPHO_26410).
Step 4: 5'-Phosphoribosyl-N-formylglycinamide => 2-(Formamido)-N1-(5'-phosphoribosyl)acetamidine. ATP + 5'-Phosphoribosyl-N-formylglycinamide + L-Glutamine + H2O <=> ADP + Orthophosphate + 2-(Formamido)-N1-(5'-phosphoribosyl)acetamidine + L-Glutamate (R04463, EC 6.3.5.3). Catalysed by phosphoribosylformylglycinamidine synthase subunit PurS: purS (MPHO_30930); phosphoribosylformylglycinamidine synthase subunit PurQ / glutaminase: purQ (MPHO_30920); phosphoribosylformylglycinamidine synthase subunit PurL: purL (MPHO_30850).
Step 5: 2-(Formamido)-N1-(5'-phosphoribosyl)acetamidine => Aminoimidazole ribotide. ATP + 2-(Formamido)-N1-(5'-phosphoribosyl)acetamidine <=> ADP + Orthophosphate + Aminoimidazole ribotide (R04208, EC 6.3.3.1). Catalysed by phosphoribosylformylglycinamidine cyclo-ligase: purM (MPHO_30810).
Step 6: Aminoimidazole ribotide => 5-Carboxyamino-1-(5-phospho-D-ribosyl)imidazole. ATP + Aminoimidazole ribotide + HCO3- <=> ADP + Orthophosphate + 5-Carboxyamino-1-(5-phospho-D-ribosyl)imidazole (R07404, EC 6.3.4.18). Catalysed by 5-(carboxyamino)imidazole ribonucleotide synthase: purK (MPHO_54140).
Step 7: 5-Carboxyamino-1-(5-phospho-D-ribosyl)imidazole <=> 1-(5-Phospho-D-ribosyl)-5-amino-4-imidazolecarboxylate (R07405, EC 5.4.99.18). Catalysed by 5-(carboxyamino)imidazole ribonucleotide mutase: purE (MPHO_54150).
Step 8: 1-(5-Phospho-D-ribosyl)-5-amino-4-imidazolecarboxylate <=> 1-(5'-Phosphoribosyl)-5-amino-4-(N-succinocarboxamide)-imidazole. ATP + 1-(5-Phospho-D-ribosyl)-5-amino-4-imidazolecarboxylate + L-Aspartate <=> ADP + Orthophosphate + 1-(5'-Phosphoribosyl)-5-amino-4-(N-succinocarboxamide)-imidazole (R04591, EC 6.3.2.6). Catalysed by phosphoribosylaminoimidazole-succinocarboxamide synthase: purC (MPHO_31010).
Step 9: 1-(5'-Phosphoribosyl)-5-amino-4-(N-succinocarboxamide)-imidazole <=> 1-(5'-Phosphoribosyl)-5-amino-4-imidazolecarboxamide. 1-(5'-Phosphoribosyl)-5-amino-4-(N-succinocarboxamide)-imidazole <=> Fumarate + 1-(5'-Phosphoribosyl)-5-amino-4-imidazolecarboxamide (R04559, EC 4.3.2.2). Catalysed by adenylosuccinate lyase: purB (MPHO_31090).
Step 10: 1-(5'-Phosphoribosyl)-5-amino-4-imidazolecarboxamide => 1-(5'-Phosphoribosyl)-5-formamido-4-imidazolecarboxamide. 10-Formyltetrahydrofolate + 1-(5'-Phosphoribosyl)-5-amino-4-imidazolecarboxamide <=> Tetrahydrofolate + 1-(5'-Phosphoribosyl)-5-formamido-4-imidazolecarboxamide (R04560, EC 2.1.2.3). Catalysed by phosphoribosylaminoimidazolecarboxamide formyltransferase / IMP cyclohydrolase: purH (MPHO_27950).
Step 11: 1-(5'-Phosphoribosyl)-5-formamido-4-imidazolecarboxamide <=> IMP. IMP + H2O <=> 1-(5'-Phosphoribosyl)-5-formamido-4-imidazolecarboxamide (R01127, EC 3.5.4.10). Catalysed by phosphoribosylaminoimidazolecarboxamide formyltransferase / IMP cyclohydrolase: purH.

## Adenine ribonucleotide degradation, AMP => Urate (module M00958, complete in this genome)
Step 1: AMP => IMP. Reaction R00181. No gene is listed for this step.
Step 2: IMP => Inosine. IMP + H2O <=> Inosine + Orthophosphate (R01126, EC 3.1.3.5). Catalysed by 5'-nucleotidase: MPHO_12910.
Step 3: From the substrate of step 1: AMP => Adenosine. AMP + H2O <=> Adenosine + Orthophosphate (R00183, EC 3.1.3.5). Catalysed by 5'-nucleotidase: MPHO_12910.
Step 4: Adenosine => Inosine. Adenosine + H2O <=> Inosine + Ammonia (R01560, EC 3.5.4.4). Catalysed by adenosine deaminase: add (MPHO_53120); purine-nucleoside/S-methyl-5'-thioadenosine phosphorylase / adenosine deaminase: MPHO_17070.
Step 5: Inosine <=> Hypoxanthine. Inosine + Orthophosphate <=> Hypoxanthine + alpha-D-Ribose 1-phosphate (R01863, EC 2.4.2.1). Catalysed by purine-nucleoside phosphorylase: punA (MPHO_53210); purine-nucleoside/S-methyl-5'-thioadenosine phosphorylase / adenosine deaminase: MPHO_17070; purine/pyrimidine-nucleoside phosphorylase: MPHO_47360.
Step 6: Hypoxanthine => Xanthine. Hypoxanthine + NAD+ + H2O <=> Xanthine + NADH + H+ (R01768, EC 1.17.1.4). Catalysed by xanthine dehydrogenase YagR molybdenum-binding subunit: MPHO_52010; xanthine dehydrogenase YagS FAD-binding subunit: MPHO_51990; xanthine dehydrogenase YagT iron-sulfur-binding subunit: MPHO_52000.
Step 7: Xanthine => Urate. Xanthine + NAD+ + H2O <=> Urate + NADH + H+ (R02103, EC 1.17.1.4). Catalysed by xanthine dehydrogenase YagR molybdenum-binding subunit: MPHO_52010; xanthine dehydrogenase YagS FAD-binding subunit: MPHO_51990; xanthine dehydrogenase YagT iron-sulfur-binding subunit: MPHO_52000.

## Guanine ribonucleotide biosynthesis, IMP => GDP,GTP (module M00050, complete in this genome)
Step 1: IMP => Xanthosine 5'-phosphate. IMP + NAD+ + H2O <=> Xanthosine 5'-phosphate + NADH + H+ (R01130, EC 1.1.1.205). Catalysed by IMP dehydrogenase: guaB (MPHO_50320), MPHO_50330.
Step 2: Xanthosine 5'-phosphate => GMP. ATP + Xanthosine 5'-phosphate + Ammonia <=> AMP + Diphosphate + GMP (R01230, EC 6.3.5.2). Catalysed by GMP synthase (glutamine-hydrolysing): guaA (MPHO_50390). Alternatively: ATP + Xanthosine 5'-phosphate + L-Glutamine + H2O <=> AMP + Diphosphate + GMP + L-Glutamate (R01231, EC 6.3.5.2). Catalysed by GMP synthase (glutamine-hydrolysing): guaA.
Step 3: GMP <=> GDP. ATP + GMP <=> ADP + GDP (R00332, EC 2.7.4.8). Catalysed by guanylate kinase: gmk (MPHO_10040).
Step 4: GDP <=> GTP. ATP + GDP <=> ADP + GTP (R00330, EC 2.7.4.6). Catalysed by nucleoside-diphosphate kinase: ndk (MPHO_20490).

## Adenine ribonucleotide biosynthesis, IMP => ADP,ATP (module M00049, complete in this genome)
Step 1: IMP => N6-(1,2-Dicarboxyethyl)-AMP. GTP + IMP + L-Aspartate <=> GDP + Orthophosphate + N6-(1,2-Dicarboxyethyl)-AMP (R01135, EC 6.3.4.4). Catalysed by adenylosuccinate synthase: purA (MPHO_44710).
Step 2: N6-(1,2-Dicarboxyethyl)-AMP => AMP. N6-(1,2-Dicarboxyethyl)-AMP <=> Fumarate + AMP (R01083, EC 4.3.2.2). Catalysed by adenylosuccinate lyase: purB.
Step 3: AMP <=> ADP. ATP + AMP <=> 2 ADP (R00127, EC 2.7.4.3). Catalysed by adenylate kinase: adk (MPHO_48930).
Step 4: ADP <=> ATP. ATP + NDP <=> ADP + Nucleoside triphosphate (R00331, EC 2.7.4.6). Catalysed by nucleoside-diphosphate kinase: ndk.

## Deoxyribonucleotide biosynthesis, ADP/GDP/CDP/UDP => dATP/dGTP/dCTP/dUTP (module M00053, complete in this genome)
Step 1: ADP => dADP. dADP + Thioredoxin disulfide + H2O <=> Thioredoxin + ADP (R02017, EC 1.17.4.1). Catalysed by ribonucleoside-diphosphate reductase alpha chain: nrdE2 (MPHO_01070); ribonucleoside-diphosphate reductase beta chain: nrdF2 (MPHO_01470).
Step 2: dADP <=> dATP. ATP + dADP <=> ADP + dATP (R01137, EC 2.7.4.6). Catalysed by nucleoside-diphosphate kinase: ndk.
Step 3: New starting compound: GDP => dGDP. dGDP + Thioredoxin disulfide + H2O <=> GDP + Thioredoxin (R02019, EC 1.17.4.1). Catalysed by ribonucleoside-diphosphate reductase alpha chain: nrdE2; ribonucleoside-diphosphate reductase beta chain: nrdF2.
Step 4: dGDP <=> dGTP. ATP + dGDP <=> ADP + dGTP (R01857, EC 2.7.4.6). Catalysed by nucleoside-diphosphate kinase: ndk.
Step 5: New starting compound: CDP => dCDP. dCDP + Thioredoxin disulfide + H2O <=> Thioredoxin + CDP (R02024, EC 1.17.4.1). Catalysed by ribonucleoside-diphosphate reductase alpha chain: nrdE2; ribonucleoside-diphosphate reductase beta chain: nrdF2.
Step 6: dCDP => dCTP. ATP + dCDP <=> ADP + dCTP (R02326, EC 2.7.4.6). Catalysed by nucleoside-diphosphate kinase: ndk.
Step 7: New starting compound: UDP => dUDP. dUDP + Thioredoxin disulfide + H2O <=> Thioredoxin + UDP (R02018, EC 1.17.4.1). Catalysed by ribonucleoside-diphosphate reductase alpha chain: nrdE2; ribonucleoside-diphosphate reductase beta chain: nrdF2.
Step 8: dUDP => dUTP. ATP + dUDP <=> ADP + dUTP (R02331, EC 2.7.4.6). Catalysed by nucleoside-diphosphate kinase: ndk.

## Purine degradation, xanthine => urea (module M00546, partly present)
Step 1: Xanthine => Urate. Reaction R02103 (MPHO_52010, MPHO_51990, MPHO_52000), as in step 7 of module M00958.
Step 2: Urate => 5-Hydroxyisourate. Reaction R02106 or R09514. No gene is listed for this step.
Step 3: 5-Hydroxyisourate => 5-Hydroxy-2-oxo-4-ureido-2,5-dihydro-1H-imidazole-5-carboxylate. Reaction R06601. No gene is listed for this step.
Step 4: 5-Hydroxy-2-oxo-4-ureido-2,5-dihydro-1H-imidazole-5-carboxylate => (S)-Allantoin. 5-Hydroxy-2-oxo-4-ureido-2,5-dihydro-1H-imidazole-5-carboxylate <=> (S)-Allantoin + CO2 (R06604, EC 4.1.1.97). Catalysed by 2-oxo-4-hydroxy-4-carboxy-5-ureidoimidazoline decarboxylase: MPHO_42350.
Step 5: (S)-Allantoin <=> Allantoate. (S)-Allantoin + H2O <=> Allantoate (R02425, EC 3.5.2.5). Catalysed by allantoinase: allB (MPHO_01620); allantoinase: MPHO_30000.
Step 6: Allantoate <=> Urea. Allantoate + H2O <=> (S)-Ureidoglycolate + Urea (R02422, EC 3.5.3.4). Catalysed by allantoicase: alc_1 (MPHO_01640), alc_2 (MPHO_29990).

## Guanine ribonucleotide degradation, GMP => Urate (module M00959, partly present)
Step 1: GMP => Guanosine. GMP + H2O <=> Guanosine + Orthophosphate (R01227, EC 3.1.3.5). Catalysed by 5'-nucleotidase: MPHO_12910.
Step 2: Guanosine <=> Guanine. Guanosine + Orthophosphate <=> Guanine + alpha-D-Ribose 1-phosphate (R02147, EC 2.4.2.1). Catalysed by purine-nucleoside phosphorylase: punA; purine-nucleoside/S-methyl-5'-thioadenosine phosphorylase / adenosine deaminase: MPHO_17070; purine/pyrimidine-nucleoside phosphorylase: MPHO_47360.
Step 3: Guanine => Xanthine. Reaction R01676. No gene is listed for this step.
Step 4: Xanthine => Urate. Reaction R02103 (MPHO_52010, MPHO_51990, MPHO_52000), as in step 7 of module M00958.

## Further reactions
D-Ribose 5-phosphate => 5-Phospho-alpha-D-ribose 1-diphosphate. ATP + D-Ribose 5-phosphate <=> AMP + 5-Phospho-alpha-D-ribose 1-diphosphate (R01049, EC 2.7.6.1). Catalysed by ribose-phosphate pyrophosphokinase: MPHO_20810, prs (MPHO_27320).
1-(5'-Phosphoribosyl)-5-amino-4-imidazolecarboxamide <=> 5-Amino-4-imidazolecarboxyamide. 1-(5'-Phosphoribosyl)-5-amino-4-imidazolecarboxamide + Diphosphate <=> 5-Amino-4-imidazolecarboxyamide + 5-Phospho-alpha-D-ribose 1-diphosphate (R04378, EC 2.4.2.7). Catalysed by adenine phosphoribosyltransferase: apt (MPHO_11280).
Hypoxanthine => IMP. IMP + Diphosphate <=> Hypoxanthine + 5-Phospho-alpha-D-ribose 1-diphosphate (R01132, EC 2.4.2.8). Catalysed by hypoxanthine phosphoribosyltransferase: hpt (MPHO_42470).
Adenine <=> Deoxyadenosine. Deoxyadenosine + Orthophosphate <=> Adenine + 2-Deoxy-D-ribose 1-phosphate (R02557, EC 2.4.2.1). Catalysed by purine-nucleoside phosphorylase: punA.
dAMP <=> dADP. ATP + dAMP <=> ADP + dADP (R01547, EC 2.7.4.3). Catalysed by adenylate kinase: adk.
dAMP <=> Deoxyadenosine. dAMP + H2O <=> Deoxyadenosine + Orthophosphate (R02088, EC 3.1.3.5). Catalysed by 5'-nucleotidase: MPHO_12910.
Deoxyadenosine => Deoxyinosine. Deoxyadenosine + H2O <=> Deoxyinosine + Ammonia (R02556, EC 3.5.4.4). Catalysed by adenosine deaminase: add.
Deoxyinosine <=> Hypoxanthine. Deoxyinosine + Orthophosphate <=> Hypoxanthine + 2-Deoxy-D-ribose 1-phosphate (R02748, EC 2.4.2.1). Catalysed by purine-nucleoside phosphorylase: punA.
AMP <=> Adenine. AMP + Diphosphate <=> Adenine + 5-Phospho-alpha-D-ribose 1-diphosphate (R00190, EC 2.4.2.7). Catalysed by adenine phosphoribosyltransferase: apt.
Inosine => Hypoxanthine. Inosine + H2O <=> Hypoxanthine + D-Ribose (R01770, EC 3.2.2.1). Catalysed by purine nucleosidase: MPHO_50650.
Adenosine <=> AMP. ATP + Adenosine <=> ADP + AMP (R00185, EC 2.7.1.20). Catalysed by adenosine kinase: MPHO_17660.
Adenosine => Adenine. Adenosine + H2O <=> Adenine + D-Ribose (R01245, EC 3.2.2.1). Catalysed by purine nucleosidase: MPHO_50650.
Adenosine <=> Adenine. Adenosine + Orthophosphate <=> Adenine + alpha-D-Ribose 1-phosphate (R01561, EC 2.4.2.1). Catalysed by purine-nucleoside phosphorylase: punA; purine-nucleoside/S-methyl-5'-thioadenosine phosphorylase / adenosine deaminase: MPHO_17070; purine/pyrimidine-nucleoside phosphorylase: MPHO_47360.
Xanthine => Xanthosine 5'-phosphate. Xanthosine 5'-phosphate + Diphosphate <=> Xanthine + 5-Phospho-alpha-D-ribose 1-diphosphate (R02142, EC 2.4.2.8). Catalysed by hypoxanthine phosphoribosyltransferase: hpt.
Xanthosine 5'-phosphate => Xanthosine. Xanthosine 5'-phosphate + H2O <=> Xanthosine + Orthophosphate (R02719, EC 3.1.3.5). Catalysed by 5'-nucleotidase: MPHO_12910.
Xanthosine => Xanthine. Xanthosine + H2O <=> Xanthine + D-Ribose (R02143, EC 3.2.2.1). Catalysed by purine nucleosidase: MPHO_50650.
Xanthosine <=> Xanthine. Xanthosine + Orthophosphate <=> Xanthine + alpha-D-Ribose 1-phosphate (R02297, EC 2.4.2.1). Catalysed by purine-nucleoside phosphorylase: punA; purine/pyrimidine-nucleoside phosphorylase: MPHO_47360.
(S)-Allantoin <=> (R)(-)-Allantoin (R03925, EC 5.1.99.3). Catalysed by allantoin racemase: MPHO_01630, MPHO_30010.
Urea => HCO3- + Ammonia. Urea + 2 H2O <=> HCO3- + 2 Ammonia (R13420, EC 3.5.1.5). Catalysed by urease subunit alpha: ureC (MPHO_05510); urease subunit beta: ureB (MPHO_05500); urease subunit gamma: ureA (MPHO_05490).
ADP => P1,P4-Bis(5'-adenosyl)tetraphosphate. ADP + ATP <=> Orthophosphate + P1,P4-Bis(5'-adenosyl)tetraphosphate (R00126, EC 2.7.7.53). Catalysed by ATP adenylyltransferase: MPHO_11540.
ATP => AMP. ATP + H2O <=> AMP + Diphosphate (R00087, EC 3.6.1.9). Catalysed by nucleoside triphosphate diphosphatase: mazG (MPHO_27270).
ATP => 3',5'-Cyclic AMP. ATP <=> 3',5'-Cyclic AMP + Diphosphate (R00089, EC 4.6.1.1). Catalysed by adenylate cyclase: cya_1 (MPHO_03040), MPHO_08510, MPHO_23810, cya_2 (MPHO_40220), MPHO_42070.
GMP => IMP. IMP + Ammonia + NADP+ <=> GMP + NADPH + H+ (R01134, EC 1.7.1.7). Catalysed by GMP reductase: MPHO_05430.
Guanosine => Guanine. Guanosine + H2O <=> Guanine + D-Ribose (R01677, EC 3.2.2.1). Catalysed by purine nucleosidase: MPHO_50650.
Guanine => GMP. GMP + Diphosphate <=> Guanine + 5-Phospho-alpha-D-ribose 1-diphosphate (R01229, EC 2.4.2.8). Catalysed by hypoxanthine phosphoribosyltransferase: hpt.
dGTP => dGMP. dGTP + H2O <=> dGMP + Diphosphate (R01855, EC 3.6.1.-). Catalysed by XTP/dITP diphosphohydrolase: rdgB (MPHO_22700).
dGMP <=> Deoxyguanosine. dGMP + H2O <=> Deoxyguanosine + Orthophosphate (R01968, EC 3.1.3.5). Catalysed by 5'-nucleotidase: MPHO_12910.
dGMP <=> dGDP. ATP + dGMP <=> ADP + dGDP (R02090, EC 2.7.4.8). Catalysed by guanylate kinase: gmk.
N6-Succino-2-amino-2'-deoxyadenylate => dZMP. N6-Succino-2-amino-2'-deoxyadenylate <=> dZMP + Fumarate (R12851, EC 4.3.2.2). Catalysed by adenylosuccinate lyase: purB.
dZMP => dZDP. dZMP + ATP <=> dZDP + ADP (R12852, EC 2.7.4.8). Catalysed by guanylate kinase: gmk.
dZDP => dZTP. dZDP + ATP <=> dZTP + ADP (R12853, EC 2.7.4.6). Catalysed by nucleoside-diphosphate kinase: ndk.
Deoxyguanosine <=> Guanine. Deoxyguanosine + Orthophosphate <=> Guanine + 2-Deoxy-D-ribose 1-phosphate (R01969, EC 2.4.2.1). Catalysed by purine-nucleoside phosphorylase: punA.
dGTP => Deoxyguanosine. dGTP + H2O <=> Deoxyguanosine + Triphosphate (R01856, EC 3.1.5.1). Catalysed by dGTPase: dgt (MPHO_19460).
GTP => GMP. GTP + H2O <=> GMP + Diphosphate (R00426, EC 3.6.1.9). Catalysed by nucleoside triphosphate diphosphatase: mazG.
GTP => Guanosine 3'-diphosphate 5'-triphosphate. ATP + GTP <=> AMP + Guanosine 3'-diphosphate 5'-triphosphate (R00429, EC 2.7.6.5). Catalysed by GTP diphosphokinase / guanosine-3',5'-bis(diphosphate) 3'-diphosphatase: relA (MPHO_11270).
Guanosine 3'-diphosphate 5'-triphosphate <=> Guanosine 3',5'-bis(diphosphate). Guanosine 3'-diphosphate 5'-triphosphate + H2O <=> Guanosine 3',5'-bis(diphosphate) + Orthophosphate (R03409, EC 3.6.1.11, 3.6.1.40). Catalysed by exopolyphosphatase / guanosine-5'-triphosphate,3'-diphosphate pyrophosphatase: MPHO_46550, MPHO_27170.
Guanosine 3',5'-bis(diphosphate) <=> GDP. Guanosine 3',5'-bis(diphosphate) + H2O <=> GDP + Diphosphate (R00336, EC 3.1.7.2). Catalysed by GTP diphosphokinase / guanosine-3',5'-bis(diphosphate) 3'-diphosphatase: relA.
GTP => 3',5'-Cyclic GMP. GTP <=> 3',5'-Cyclic GMP + Diphosphate (R00434, EC 4.6.1.1). Catalysed by adenylate cyclase: cya_1, MPHO_08510, MPHO_23810, cya_2, MPHO_42070.
IDP <=> ITP. ATP + IDP <=> ADP + ITP (R00722, EC 2.7.4.6). Catalysed by nucleoside-diphosphate kinase: ndk.
ITP => IMP. ITP + H2O <=> IMP + Diphosphate (R00720, EC 3.6.1.66). Catalysed by XTP/dITP diphosphohydrolase: rdgB; nucleoside triphosphate diphosphatase: mazG.
alpha-D-Ribose 1-phosphate <=> D-Ribose 5-phosphate (R01057, EC 5.4.2.2). Catalysed by phosphoglucomutase: pgm (MPHO_00320).
XTP => Xanthosine 5'-phosphate. XTP + H2O <=> Xanthosine 5'-phosphate + Diphosphate (R02720, EC 3.6.1.66). Catalysed by XTP/dITP diphosphohydrolase: rdgB.
dIDP <=> dITP. ATP + dIDP <=> ADP + dITP (R03530, EC 2.7.4.6). Catalysed by nucleoside-diphosphate kinase: ndk.
dITP => 2'-Deoxyinosine 5'-phosphate. dITP + H2O <=> 2'-Deoxyinosine 5'-phosphate + Diphosphate (R03531, EC 3.6.1.66). Catalysed by XTP/dITP diphosphohydrolase: rdgB.
Sulfate => Adenylyl sulfate. ATP + Sulfate <=> Diphosphate + Adenylyl sulfate (R00529, EC 2.7.7.4). Catalysed by bifunctional enzyme CysN/CysC: cysNC (MPHO_23480), MPHO_32740; sulfate adenylyltransferase subunit 2: cysD (MPHO_23490), MPHO_32730.
Adenylyl sulfate => 3'-Phosphoadenylyl sulfate. ATP + Adenylyl sulfate <=> ADP + 3'-Phosphoadenylyl sulfate (R00509, EC 2.7.1.25). Catalysed by bifunctional enzyme CysN/CysC: cysNC, MPHO_32740.
Adenylyl sulfate => P1,P4-Bis(5'-adenosyl)tetraphosphate. Adenylyl sulfate + ATP <=> Sulfate + P1,P4-Bis(5'-adenosyl)tetraphosphate (R01618, EC 2.7.7.53). Catalysed by ATP adenylyltransferase: MPHO_11540.

## Modules complete in this genome
De novo purine biosynthesis, PRPP + glutamine => IMP (M00048)
Adenine ribonucleotide biosynthesis, IMP => ADP,ATP (M00049)
Guanine ribonucleotide biosynthesis, IMP => GDP,GTP (M00050)
Deoxyribonucleotide biosynthesis, ADP/GDP/CDP/UDP => dATP/dGTP/dCTP/dUTP (M00053)
PRPP biosynthesis, ribose-5P => PRPP (M00005)
Adenine ribonucleotide degradation, AMP => Urate (M00958)
